CDP-diacylglycerol biosynthesis in Sphingobacterium cellulitidis

Class: Phospholipid metabolism. Proteins placed by automatic annotation (unreviewed entries).

Sub-pathway: CDP-diacylglycerol from sn-glycerol 3-phosphate
Step 3 of 3: phosphatidate cytidylyltransferase (EC 2.7.7.41). Genes: GCM10011516_06960 (A0A8H9KTA6)
  a 1,2-diacyl-sn-glycero-3-phosphate + CTP + H(+) = a CDP-1,2-diacyl-sn-glycerol + diphosphate [RHEA:16229]
